# Protein export - Colwellia psychrerythraea
KEGG pathway cps03060
Organism: Colwellia psychrerythraea (Prokaryotes > Bacteria > other Gammaproteobacteria > Colwellia)
Derived from the reference map by orthology, which does not show that the pathway is active here.
Class: Genetic Information Processing > Folding, sorting and degradation

The protein export is the active transport of proteins from the cytoplasm to the exterior of the cell, or to the periplasmic compartment in Gram-negative bacteria. The sec dependent pathway is the general protein export system that transports newly synthesized proteins into or across the cell membrane. The translocation channel is formed from a conserved trimeric membrane protein complex, called the Sec61/SecY complex. The twin-arginine translocation (Tat) pathway is another protein transport system that transports folded proteins in bacteria, archaea, and chloroplasts. Many Tat systems comprise three functionally different membrane proteins, TatA, TatB, and TatC, but TatA and TatE seem to have overlapping functions, with TatA having by far the more important role.

Genes
* secY (CPS_0621): preprotein translocase, SecY subunit [K03076]
* secE (CPS_4778): preprotein translocase, SecE subunit [K03073]
* secG (CPS_3447): preprotein translocase, SecG subunit [K03075]
* secD (CPS_1122): protein-export membrane protein SecD [K03072]
* secF (CPS_1123): protein-export membrane protein SecF [K03074]
* yajC (CPS_1121): preprotein translocase, YajC subunit [K03210]
* CPS_3020: putative membrane protein [K03217]
* CPS_5050: inner membrane protein, 60 kDa [K03217]
* secA (CPS_4454): preprotein translocase, SecA subunit [K03070; EC 7.4.2.8]
* secB (CPS_4388): preprotein translocase, SecB subunit [K03071]
* ffh (CPS_4073): signal recognition particle protein [K03106; EC 3.6.5.4]
* ftsY (CPS_0157): signal recognition particle-docking protein FtsY [K03110]
* tatA1 (CPS_0163): Sec-independent protein translocase protein TatA [K03116]
* tatA2 (CPS_3045): Sec-independent protein translocase protein TatA [K03116]
* tatB1 (CPS_0164): Sec-independent protein translocase protein TatB [K03117]
* tatB2 (CPS_3044): Sec-independent protein translocase protein TatB [K03117]
* tatC1 (CPS_0165): Sec-independent periplasmic protein translocation protein TatC [K03118]
* tatC2 (CPS_3043): Sec-independent periplasmic protein translocation protein TatC [K03118]
* lepB1 (CPS_0009): signal peptidase I [K03100; EC 3.4.21.89]
* lepB2 (CPS_1803): signal peptidase I [K03100; EC 3.4.21.89]
* lepB3 (CPS_4123): signal peptidase I [K03100; EC 3.4.21.89]
* lspA (CPS_1183): signal peptidase II [K03101; EC 3.4.23.36]
